Lipoprotein biosynthesis (N-acyl transfer) in Plasticicumulans acidivorans

Class: Protein modification. Proteins placed by automatic annotation (unreviewed entries).

Member: apolipoprotein N-acyltransferase (EC 2.3.1.269). Genes: lnt (C7443_111105, A0A317MWT8)
  N-terminal S-1,2-diacyl-sn-glyceryl-L-cysteinyl-[lipoprotein] + a glycerophospholipid = N-acyl-S-1,2-diacyl-sn-glyceryl-L-cysteinyl-[lipoprotein] + a 2-acyl-sn-glycero-3-phospholipid + H(+) [RHEA:48228]
